# Monobactam biosynthesis - Shouchella lehensis
KEGG pathway ble00261
Organism: Shouchella lehensis (Prokaryotes > Bacteria > Bacilli > Shouchella)
Derived from the reference map by orthology, which does not show that the pathway is active here.
Class: Metabolism > Biosynthesis of other secondary metabolites

[Reactions]
  L-Aspartate => 4-Phospho-L-aspartate. ATP + L-Aspartate <=> ADP + 4-Phospho-L-aspartate (R00480, EC 2.7.2.4). Catalysed by aspartate kinase: BleG1_2202, BleG1_1573.
  Sulfate => Adenylyl sulfate. ATP + Sulfate <=> Diphosphate + Adenylyl sulfate (R00529, EC 2.7.7.4). Catalysed by sulfate adenylyltransferase: BleG1_0794.
  Pyruvate + L-Aspartate 4-semialdehyde => (2S,4S)-4-Hydroxy-2,3,4,5-tetrahydrodipicolinate. L-Aspartate 4-semialdehyde + Pyruvate <=> (2S,4S)-4-Hydroxy-2,3,4,5-tetrahydrodipicolinate + H2O (R10147, EC 4.3.3.7). Catalysed by 4-hydroxy-tetrahydrodipicolinate synthase: BleG1_3483, BleG1_1960, BleG1_2201.
  (2S,4S)-4-Hydroxy-2,3,4,5-tetrahydrodipicolinate => 2,3,4,5-Tetrahydrodipicolinate. 2,3,4,5-Tetrahydrodipicolinate + NAD+ + H2O <=> (2S,4S)-4-Hydroxy-2,3,4,5-tetrahydrodipicolinate + NADH + H+ (R04198, EC 1.17.1.8). Catalysed by 4-hydroxy-tetrahydrodipicolinate reductase: BleG1_2007.
  (2S,4S)-4-Hydroxy-2,3,4,5-tetrahydrodipicolinate => 2,3,4,5-Tetrahydrodipicolinate. 2,3,4,5-Tetrahydrodipicolinate + NADP+ + H2O <=> (2S,4S)-4-Hydroxy-2,3,4,5-tetrahydrodipicolinate + NADPH + H+ (R04199, EC 1.17.1.8). Catalysed by 4-hydroxy-tetrahydrodipicolinate reductase: BleG1_2007.

[Other genes on the map]
  BleG1_2203: aspartate-semialdehyde dehydrogenase [K00133; EC 1.2.1.11]
